Arginine and proline metabolism - Aeromonas oralensis
KEGG pathway aoj00330
Organism: Aeromonas oralensis (Prokaryotes > Bacteria > other Gammaproteobacteria > Aeromonas)
Genes are placed on KEGG's reference pathway by orthology. The organism may not use every step.
Only part of this genome's gene assignments is listed here.
Class: Metabolism > Amino acid metabolism

Proline degradation, proline => glutamate (module M00970, complete in this genome)
Step 1: L-Proline => (S)-1-Pyrroline-5-carboxylate. L-Proline + Quinone <=> (S)-1-Pyrroline-5-carboxylate + Hydroquinone (R01253, EC 1.5.5.2). Catalysed by RHH-type transcriptional regulator, proline utilization regulon repressor / proline dehydrogenase / delta 1-pyrroline-5-carboxylate dehydrogenase: putA (ACPDZI_03635).
Step 2: (S)-1-Pyrroline-5-carboxylate <=> L-Glutamate 5-semialdehyde. L-Glutamate 5-semialdehyde <=> (S)-1-Pyrroline-5-carboxylate + H2O (R03314). Non-enzymatic.
Step 3: L-Glutamate 5-semialdehyde => L-Glutamate. L-Glutamate 5-semialdehyde + NADP+ + H2O <=> L-Glutamate + NADPH + H+ (R13148, EC 1.2.1.88). Catalysed by RHH-type transcriptional regulator, proline utilization regulon repressor / proline dehydrogenase / delta 1-pyrroline-5-carboxylate dehydrogenase: putA.

Arginine succinyltransferase pathway, arginine => glutamate (module M00879, partly present)
Step 1: L-Arginine => N2-Succinyl-L-arginine. Succinyl-CoA + L-Arginine <=> CoA + N2-Succinyl-L-arginine (R00832, EC 2.3.1.109). Catalysed by arginine N-succinyltransferase: astA (ACPDZI_16305).
Step 2: N2-Succinyl-L-arginine => N2-Succinyl-L-ornithine. N2-Succinyl-L-arginine + 2 H2O <=> N2-Succinyl-L-ornithine + CO2 + 2 Ammonia (R04189, EC 3.5.3.23). Catalysed by succinylarginine dihydrolase: astB (ACPDZI_15925).
Step 3: N2-Succinyl-L-ornithine => N-Succinyl-L-glutamate 5-semialdehyde. Reaction R04217.
Step 4: N-Succinyl-L-glutamate 5-semialdehyde => N-Succinyl-L-glutamate. N-Succinyl-L-glutamate 5-semialdehyde + NAD+ + H2O <=> N-Succinyl-L-glutamate + NADH + H+ (R05049, EC 1.2.1.71). Catalysed by succinylglutamic semialdehyde dehydrogenase: astD (ACPDZI_16300).
Step 5: N-Succinyl-L-glutamate => L-Glutamate. N-Succinyl-L-glutamate + H2O <=> L-Glutamate + Succinate (R00411, EC 3.5.1.96). Catalysed by succinylglutamate desuccinylase: astE (ACPDZI_14745).

Further reactions
L-Arginine => Agmatine. L-Arginine <=> Agmatine + CO2 (R00566, EC 4.1.1.19). Catalysed by arginine decarboxylase: speA (ACPDZI_07985).
(S)-1-Pyrroline-5-carboxylate <=> L-Proline. L-Proline + NADP+ <=> (S)-1-Pyrroline-5-carboxylate + NADPH + H+ (R01251, EC 1.5.1.2). Catalysed by pyrroline-5-carboxylate reductase: proC (ACPDZI_18900).
(S)-1-Pyrroline-5-carboxylate <=> L-Proline. L-Proline + NAD+ <=> (S)-1-Pyrroline-5-carboxylate + NADH + H+ (R01248, EC 1.5.1.2). Catalysed by pyrroline-5-carboxylate reductase: proC.
Putrescine => N-Acetylputrescine. Acetyl-CoA + Putrescine <=> CoA + N-Acetylputrescine (R01154, EC 2.3.1.57). Catalysed by diamine N-acetyltransferase: speG (ACPDZI_14005).
L-Glutamate 5-semialdehyde => L-Glutamate. L-Glutamate 5-semialdehyde + NAD+ + H2O <=> L-Glutamate + NADH + H+ (R00245, EC 1.2.1.88). Catalysed by RHH-type transcriptional regulator, proline utilization regulon repressor / proline dehydrogenase / delta 1-pyrroline-5-carboxylate dehydrogenase: putA.
(S)-1-Pyrroline-5-carboxylate => L-Glutamate. (S)-1-Pyrroline-5-carboxylate + NAD+ + 2 H2O <=> L-Glutamate + NADH + H+ (R00707, EC 1.2.1.88). Catalysed by RHH-type transcriptional regulator, proline utilization regulon repressor / proline dehydrogenase / delta 1-pyrroline-5-carboxylate dehydrogenase: putA.
L-1-Pyrroline-3-hydroxy-5-carboxylate => Hydroxyproline. Hydroxyproline + NAD+ <=> L-1-Pyrroline-3-hydroxy-5-carboxylate + NADH + H+ (R03291, EC 1.5.1.2). Catalysed by pyrroline-5-carboxylate reductase: proC.
L-1-Pyrroline-3-hydroxy-5-carboxylate => Hydroxyproline. Hydroxyproline + NADP+ <=> L-1-Pyrroline-3-hydroxy-5-carboxylate + NADPH + H+ (R03293, EC 1.5.1.2). Catalysed by pyrroline-5-carboxylate reductase: proC.
L-4-Hydroxyglutamate semialdehyde => L-erythro-4-Hydroxyglutamate. L-erythro-4-Hydroxyglutamate + NADH + H+ <=> L-4-Hydroxyglutamate semialdehyde + NAD+ + H2O (R05051, EC 1.2.1.88). Catalysed by RHH-type transcriptional regulator, proline utilization regulon repressor / proline dehydrogenase / delta 1-pyrroline-5-carboxylate dehydrogenase: putA.
L-1-Pyrroline-3-hydroxy-5-carboxylate => L-erythro-4-Hydroxyglutamate. L-1-Pyrroline-3-hydroxy-5-carboxylate + NAD+ + 2 H2O <=> L-erythro-4-Hydroxyglutamate + NADH + H+ (R04444, EC 1.2.1.88). Catalysed by RHH-type transcriptional regulator, proline utilization regulon repressor / proline dehydrogenase / delta 1-pyrroline-5-carboxylate dehydrogenase: putA.
L-1-Pyrroline-3-hydroxy-5-carboxylate => L-erythro-4-Hydroxyglutamate. L-1-Pyrroline-3-hydroxy-5-carboxylate + NADP+ + 2 H2O <=> L-erythro-4-Hydroxyglutamate + NADPH + H+ (R04445, EC 1.2.1.88). Catalysed by RHH-type transcriptional regulator, proline utilization regulon repressor / proline dehydrogenase / delta 1-pyrroline-5-carboxylate dehydrogenase: putA.

Modules complete in this genome
Proline degradation, proline => glutamate (M00970)
